Pathway: tioguanine pharmacodynamics pathway
Species: Rattus rattus
Database: Rat Genome Database Pathway Ontology annotations
Description: The pathway of teniposide-target interactions and of the biochemical or physiological responses to drug. The drug is used in the treatment of several leukemia types, ulcerative colitis and some autoimmune diseases. Derivatives of tioguanine exert several cytotoxic effects. Genetic variations can cause differences in the response of the organism to the drug.
Identifier: PW:0002394
Parent terms: is a tioguanine drug pathway
Evidence codes: ISO sequence orthology

Genes annotated directly: ISO from SMPDB (43):
Gart, Entpd8, Atad1, Slc28a3, Prps1l1, Abcc4, Adsl, Ada, Pde4d, Paics, Slc29a2, Abcc5, Aprt, Ampd1, Gmps, Ak1, Adcy10, Nudt5, Pfas, Nme6, Adk, Pde10a, Gucy1a2, Xdh, Nt5c2,
Gucy1b1, Hprt1, Tpmt, Rrm1, Nudt2, Impdh1, Pnp, Rrm2, Atic, Slc29a1, Gda, Rac1, Entpd5, Dguok, Itpa, Ppat, Adss2, Gmpr
